Amino Acid Metabolism in Arthrobacter luteolus NBRC 107841
Subsystem of EMBL GEMs Arthrobacter luteolus NBRC 107841, a genome-scale metabolic model of Arthrobacter luteolus NBRC 107841. It holds 4 reactions and 7 genes.
The model file names no subsystems; reactions are grouped by the subsystem or pathway that their identifiers have in BiGG, VMH, KEGG or MetaCyc, so a group may be only a fragment of its pathway.

reaction | equation | compartment | EC | gene rule | PMID
ALAD_L: L-alanine dehydrogenase | L-Alanine + H2O + NAD+ → H+ + NADH + Ammonium + Pyruvate | cytosol | 1.4.1.1 | WP_066299634.1 or WP_066302176.1 | -
PLPS: Pyridoxal-5-phosphate synthase | Glyceraldehyde 3-phosphate + L-Glutamine + Alpha-D-Ribose 5-phosphate → L-Glutamate + H+ + 3 H2O + Phosphate + Pyridoxal 5'-phosphate | cytosol | - | WP_066297414.1 and WP_083521446.1 | -
ORNTAC: Ornithine transacetylase | N2-Acetyl-L-ornithine + L-Glutamate ⇌ N-Acetyl-L-glutamate + Ornithine | cytosol | 2.3.1.35 | WP_066302921.1 or WP_083521405.1 | -
PUTA3 | L-Glutamate 5-semialdehyde + H2O + NAD+ → L-Glutamate + 2 H+ + NADH | cytosol | 1.2.1.88 | WP_066303471.1 | -